Organism: Mycolicibacterium tusciae. Proteins placed by automatic annotation (unreviewed entries).

Sub-pathway: (S)-ureidoglycolate from allantoate (aminidohydrolase route)
Step 1 of 1: allantoicase (EC 3.5.3.4). Genes: alc (BST47_29200, A0A1X0JDW9)
  allantoate + H2O = (S)-ureidoglycolate + urea [RHEA:11016]

Pathway: (S)-allantoin degradation (nitrogen metabolism) in Mycolicibacterium tusciae.
